A KEGG organism pathway
Organism: Rhodanobacter thiooxydans (Prokaryotes > Bacteria > other Gammaproteobacteria > Rhodanobacter)
The steps and any description are KEGG's general ones. This genome's genes are matched to them by orthology.

Reactions:
4-Aminobutanoate <=> Succinate semialdehyde. 4-Aminobutanoate + 2-Oxoglutarate <=> Succinate semialdehyde + L-Glutamate (R01648, EC 2.6.1.19). Catalysed by 4-aminobutyrate aminotransferase / (S)-3-amino-2-methylpropionate transaminase / 5-aminovalerate transaminase: LRK53_06930.
L-Glutamate <=> Ammonia + 2-Oxoglutarate. L-Glutamate + NAD+ + H2O <=> 2-Oxoglutarate + Ammonia + NADH + H+ (R00243, EC 1.4.1.2). Catalysed by glutamate dehydrogenase: LRK53_07945.
L-Glutamate <=> Ammonia + 2-Oxoglutarate. L-Glutamate + NADP+ + H2O <=> 2-Oxoglutarate + Ammonia + NADPH + H+ (R00248, EC 1.4.1.13). Catalysed by glutamate synthase (NADPH) large chain: LRK53_00070; glutamate synthase (NADPH) small chain: LRK53_00065.
L-Glutamine + 2-Oxoglutarate => L-Glutamate. 2 L-Glutamate + NADP+ <=> L-Glutamine + 2-Oxoglutarate + NADPH + H+ (R00114, EC 1.4.1.13). Catalysed by glutamate synthase (NADPH) large chain: LRK53_00070; glutamate synthase (NADPH) small chain: LRK53_00065.
L-Glutamate => L-Glutamine. ATP + L-Glutamate + Ammonia <=> ADP + Orthophosphate + L-Glutamine (R00253, EC 6.3.1.2). Catalysed by glutamine synthetase: glnA (LRK53_00320).
L-Glutamine => Ammonia + L-Glutamate. L-Glutamine + H2O <=> L-Glutamate + Ammonia (R00256, EC 6.3.5.5). Catalysed by carbamoyl-phosphate synthase large subunit: carB (LRK53_11360); carbamoyl-phosphate synthase small subunit: carA (LRK53_11365).
L-Glutamine => Carbamoyl phosphate. 2 ATP + L-Glutamine + HCO3- + H2O <=> 2 ADP + Orthophosphate + L-Glutamate + Carbamoyl phosphate (R00575, EC 6.3.5.5). Catalysed by carbamoyl-phosphate synthase large subunit: carB; carbamoyl-phosphate synthase small subunit: carA.
2-Oxoglutaramate => 2-Oxoglutarate. 2-Oxoglutaramate + H2O <=> 2-Oxoglutarate + Ammonia (R00269, EC 3.5.1.3). Catalysed by omega-amidase: LRK53_09305.
L-Glutamine => D-Glucosamine 6-phosphate. L-Glutamine + D-Fructose 6-phosphate <=> L-Glutamate + D-Glucosamine 6-phosphate (R00768, EC 2.6.1.16). Catalysed by glutamine---fructose-6-phosphate transaminase (isomerizing): LRK53_00685, glmS (LRK53_04320), glmS (LRK53_11600).
L-Glutamine => 5-Phosphoribosylamine. 5-Phosphoribosylamine + Diphosphate + L-Glutamate <=> L-Glutamine + 5-Phospho-alpha-D-ribose 1-diphosphate + H2O (R01072, EC 2.4.2.14). Catalysed by amidophosphoribosyltransferase: purF (LRK53_08695).
(S)-1-Pyrroline-5-carboxylate <=> L-Glutamate. (S)-1-Pyrroline-5-carboxylate + NAD+ + 2 H2O <=> L-Glutamate + NADH + H+ (R00707, EC 1.2.1.88). Catalysed by RHH-type transcriptional regulator, proline utilization regulon repressor / proline dehydrogenase / delta 1-pyrroline-5-carboxylate dehydrogenase: putA (LRK53_01265).
(S)-1-Pyrroline-5-carboxylate <=> L-Glutamate. (S)-1-Pyrroline-5-carboxylate + NADP+ + 2 H2O <=> L-Glutamate + NADPH + H+ (R00708, EC 1.2.1.88). Catalysed by RHH-type transcriptional regulator, proline utilization regulon repressor / proline dehydrogenase / delta 1-pyrroline-5-carboxylate dehydrogenase: putA.
L-Alanine <=> Pyruvate. L-Alanine + 2-Oxoglutarate <=> Pyruvate + L-Glutamate (R00258, EC 2.6.1.2). Catalysed by alanine-synthesizing transaminase: LRK53_04055.
Pyruvate => L-Alanine. L-Alanine + NAD+ + H2O <=> Pyruvate + Ammonia + NADH + H+ (R00396, EC 1.4.1.1). Catalysed by alanine dehydrogenase: LRK53_11750.
2-Oxosuccinamate => Oxaloacetate. 2-Oxosuccinamate + H2O <=> Oxaloacetate + Ammonia (R00348, EC 3.5.1.3). Catalysed by omega-amidase: LRK53_09305.
L-Aspartate <=> Oxaloacetate. L-Aspartate + 2-Oxoglutarate <=> Oxaloacetate + L-Glutamate (R00355, EC 2.6.1.1). Catalysed by aspartate aminotransferase: LRK53_09430.
L-Aspartate => Oxaloacetate. L-Aspartate + H2O + Oxygen <=> Oxaloacetate + Ammonia + Hydrogen peroxide (R00357, EC 1.4.3.16). Catalysed by L-aspartate oxidase: LRK53_14705.
L-Asparagine => L-Aspartate. L-Asparagine + H2O <=> L-Aspartate + Ammonia (R00485, EC 3.5.1.1). Catalysed by L-asparaginase: LRK53_06135; L-asparaginase / beta-aspartyl-peptidase: LRK53_05855.
L-Aspartate <=> L-Asparagine. ATP + L-Aspartate + L-Glutamine + H2O <=> AMP + Diphosphate + L-Asparagine + L-Glutamate (R00578, EC 6.3.5.4). Catalysed by asparagine synthase (glutamine-hydrolysing): asnB (LRK53_09845), LRK53_15385.
L-Aspartate => N6-(1,2-Dicarboxyethyl)-AMP. GTP + IMP + L-Aspartate <=> GDP + Orthophosphate + N6-(1,2-Dicarboxyethyl)-AMP (R01135, EC 6.3.4.4). Catalysed by adenylosuccinate synthase: LRK53_09550.
N6-(1,2-Dicarboxyethyl)-AMP => Fumarate. N6-(1,2-Dicarboxyethyl)-AMP <=> Fumarate + AMP (R01083, EC 4.3.2.2). Catalysed by adenylosuccinate lyase: purB (LRK53_09225).
L-Aspartate => N-Carbamoyl-L-aspartate. Carbamoyl phosphate + L-Aspartate <=> Orthophosphate + N-Carbamoyl-L-aspartate (R01397, EC 2.1.3.2). Catalysed by aspartate carbamoyltransferase catalytic subunit: LRK53_05705.
L-Aspartate => N-(L-Arginino)succinate. ATP + L-Citrulline + L-Aspartate <=> AMP + Diphosphate + N-(L-Arginino)succinate (R01954, EC 6.3.4.5). Catalysed by argininosuccinate synthase: LRK53_07545.
N-(L-Arginino)succinate => Fumarate. N-(L-Arginino)succinate <=> Fumarate + L-Arginine (R01086, EC 4.3.2.1). Catalysed by argininosuccinate lyase: LRK53_07565.

This pathway is Alanine, aspartate and glutamate metabolism - Rhodanobacter thiooxydans.
KEGG pathway rth00250
Class: Metabolism > Amino acid metabolism
